DTDP-L-rhamnose biosynthesis in Ligilactobacillus ruminis ATCC 27782

Class: Carbohydrate biosynthesis. Proteins placed by automatic annotation (unreviewed entries).

Member: dTDP-4-dehydrorhamnose 3,5-epimerase (EC 5.1.3.13). Genes: rmlC (LRC_01140, G2SQ19)
  dTDP-4-dehydro-6-deoxy-alpha-D-glucose = dTDP-4-dehydro-beta-L-rhamnose [RHEA:16969]
Other members. Genes: rmlD (LRC_01130, G2SQ18)
